Organism: Brassica oleracea
Source: PlantRegMap
Method: promoter motif matches that lie in conserved elements or pass the FunTFBS conservation filter

Targets with a functional binding site (FunTFBS) (488):
LOC106327025, LOC106324698, LOC106311842, LOC106298665, LOC106341844, LOC106305874, LOC106324723, LOC106325768, LOC106328945, LOC106310802, LOC106337776, LOC106308619, LOC106341700, LOC106298842, LOC106323594, LOC106296983, LOC106334519, LOC106311267, LOC106303619, LOC106302278, LOC106297099, LOC106338768, LOC106314637, LOC106325337, LOC106293031,
LOC106318999, LOC106314073, LOC106331629, LOC106344407, LOC106294765, LOC106296435, TRNAS-CGA, LOC106344784, LOC106292898, LOC106297702, LOC106334189, TRNAG-GCC, LOC106332617, LOC106333002, LOC106332342, LOC106318954, LOC106331904, LOC106321020, LOC106319923, LOC106300117, LOC106296901, LOC106303911, LOC106338122, LOC106334090, LOC106300761,
LOC106337638, LOC106333609, LOC106327714, LOC106337353, LOC106293186, LOC106334014, LOC106312809, LOC106309856, LOC106305915, LOC106338802, LOC106313624, LOC106327538, LOC106297908, LOC106326149, LOC106300089, LOC106311412, LOC106307879, LOC106318962, LOC106305769, LOC106320910, LOC106300338, LOC106342319, LOC106297515, LOC106334949, LOC106342720,
LOC106336410, LOC106341144, LOC106330298, LOC106294441, LOC106301685, LOC106311481, LOC106308988, LOC106309920, LOC106343515, LOC106312037, LOC106299161, LOC106302914, LOC106334300, LOC106301961, LOC106344150, LOC106302098, LOC106301656, LOC106303261, LOC106300223, LOC106304932, LOC106321310, LOC106324561, LOC106342892, LOC106337111, LOC106339388,
LOC106317213, LOC106318904, LOC106309899, LOC106340203, LOC106307993, LOC106329482, LOC106317000, LOC106340298, LOC106340464, LOC106342029, LOC106303323, LOC106318118, LOC106318758, LOC106318890, LOC106313321, LOC106301624, LOC106293725, LOC106313141, LOC106314889, LOC106334388, LOC106328218, LOC106315773, LOC106327186, LOC106319229, LOC106306484,
LOC106327328, LOC106325253, LOC106303921, LOC106323848, LOC106341182, LOC106341945, LOC106323727, LOC106318423, LOC106340273, LOC106315727, LOC106344006, LOC106301281, LOC106335486, LOC106311587, LOC106312423, LOC106334249, LOC106304583, LOC106314765, LOC106319663, LOC106325927, LOC106312483, LOC106319022, LOC106344838, LOC106324745, trnQ,
LOC106304630, LOC106300319, LOC106319599, LOC106295123, LOC106330204, LOC106293122, LOC106319647, LOC106327465, LOC106315872, LOC106300164, LOC106338121, LOC106295128, LOC106328265, LOC106303148, LOC106344026, LOC106313742, LOC106307391, LOC106292564, LOC106316208, LOC106323047, LOC106310024, LOC106298552, LOC106320422, LOC106336004, LOC106311613,
LOC106331099, LOC106343463, LOC106320768, LOC106342488, LOC106317210, LOC106338640, LOC106331083, LOC106333282, LOC106313597, LOC106316205, LOC106335150, LOC106331985, LOC106337820, LOC106320560, LOC106311871, LOC106304768, LOC106342697, LOC106293704, LOC106297331, LOC106300912, LOC106315229, LOC106325187, LOC106326432, LOC106317343, LOC106311584,
LOC106307215, LOC106342604, LOC106327144, LOC106309849, LOC106311049, LOC106317067, LOC106311994, LOC106325851, LOC106296556, LOC106324752, LOC106298695, LOC106330191, LOC106308313, LOC106324880, LOC106306997, LOC106320372, LOC106316272, LOC106325522, LOC106317288, LOC106343670, LOC106337955, LOC106301389, LOC106324358, LOC106331709, LOC106321545,
TRNAS-UGA, LOC106294440, LOC106339484, LOC106294970, LOC106297990, LOC106310185, LOC106331029, LOC106292924, LOC106327684, LOC106303677, LOC106303284, LOC106317259, LOC106326301, LOC106322614, LOC106297892, LOC106327458, LOC106329574, LOC106319922, LOC106318073, LOC106318422, LOC106334616, LOC106328725, LOC106323870, LOC106319517, LOC106335165,
LOC106327169, LOC106312264, LOC106342648, LOC106343248, LOC106303288, LOC106310952, LOC106338362, LOC106336998, LOC106324287, LOC106334131, LOC106315921, LOC106305505, LOC106315813, LOC106308325, LOC106335585, LOC106317054, LOC106342236, LOC106309659, LOC106341884, LOC106294966, LOC106304562, LOC106309825, LOC106328008, LOC106309632, LOC106294272,
LOC106337375, LOC106295374, LOC106343252, LOC106330119, LOC106299013, LOC106295218, LOC106336064, LOC106342068, LOC106293414, LOC106315213, LOC106312220, LOC106292433, LOC106324923, LOC106306047, LOC106311062, LOC106294479, LOC106342019, LOC106333337, LOC106312959, LOC106307751, LOC106327761, LOC106331487, LOC106319036, LOC106304032, LOC106304190,
LOC106313114, LOC106294297, LOC106303728, LOC106335007, LOC106306951, LOC106304943, LOC106294180, LOC106331149, LOC106312906, LOC106314043, LOC106330542, LOC106329329, LOC106297686, LOC106312791, LOC106311696, LOC106339026, LOC106312105, LOC106295904, LOC106323873, LOC106313809, LOC106328305, LOC106341616, LOC106312284, LOC106327762, LOC106318300,
LOC106306584, LOC106332149, LOC106312166, LOC106295912, LOC106328460, LOC106336104, LOC106297356, LOC106295224, LOC106305424, LOC106339465, orf116, LOC106313297, LOC106306815, LOC106336232, LOC106311840, LOC106334452, LOC106318681, LOC106295391, LOC106305750, LOC106303385, LOC106322635, LOC106335351, LOC106298843, LOC106309014, LOC106340431,
LOC106295181, LOC106335087, LOC106337808, LOC106343376, LOC106319619, LOC106343666, LOC106324742, LOC106339382, LOC106300465, LOC106327952, LOC106300185, LOC106294401, LOC106305989, LOC106317183, LOC106304970, LOC106306149, LOC106307463, LOC106344164, LOC106294437, LOC106305257, LOC106317246, LOC106315977, LOC106322473, LOC106343591, LOC106301501,
LOC106319071, LOC106341096, LOC106292510, LOC106342463, LOC106339954, LOC106309802, LOC106343849, TRNAG-CCC, LOC106293076, LOC106313049, LOC106331152, LOC106297396, LOC106318189, LOC106343464, LOC106299790, LOC106298871, LOC106336913, LOC106311565, LOC106294839, LOC106311277, LOC106310770, LOC106295857, LOC106315547, LOC106320082, LOC106334935,
LOC106294326, LOC106328421, LOC106343976, LOC106307491, LOC106302397, LOC106296843, TRNAN-GUU, LOC106328432, LOC106341965, LOC106343601, LOC106333103, LOC106314371, LOC106303577, LOC106327341, LOC106306576, LOC106295172, LOC106320014, LOC106341131, LOC106322685, LOC106341802, LOC106300165, LOC106300540, LOC106312927, LOC106334955, LOC106307714,
LOC106324674, LOC106319527, LOC106325556, LOC106302227, LOC106331917, LOC106306485, LOC106341252, LOC106329810, LOC106326558, LOC106313842, LOC106303207, LOC106300449, LOC106330290, LOC106292369, LOC106293522, LOC106344187, LOC106307759, LOC106298286, LOC106307571, LOC106312835, LOC106320796, LOC106293105, LOC106320247, LOC106332487, LOC106336220,
LOC106314256, LOC106337272, LOC106323629, LOC106309307, LOC106309814, LOC106295464, LOC106340511, LOC106300063, LOC106344456, LOC106326565, LOC106325216, LOC106332433, LOC106342587, LOC106340068, LOC106319316, LOC106292211, LOC106307653, LOC106332180, LOC106345011, LOC106333690, LOC106295240, LOC106335080, LOC106305898, LOC106341814, LOC106308728,
LOC106303356, LOC106322694, LOC106307468, LOC106340539, LOC106328097, LOC106325211, LOC106302118, LOC106318279, LOC106344924, LOC106305866, LOC106326668, LOC106305790, LOC106313108

Targets with a motif in a conserved element (1518):
LOC106320264, LOC106292196, LOC106329853, LOC106318233, LOC106298730, LOC106331058, LOC106337901, LOC106306027, LOC106329501, LOC106299267, LOC106305142, LOC106301711, LOC106293466, LOC106295441, LOC106310126, LOC106336656, LOC106306888, LOC106317176, LOC106314970, LOC106319765, LOC106342383, LOC106333884, LOC106304079, LOC106298877, LOC106311378,
LOC106315756, LOC106300899, LOC106305535, LOC106336791, LOC106303732, LOC106344878, LOC106312191, LOC106311716, LOC106313704, LOC106303258, LOC106320587, LOC106306213, LOC106294637, LOC106342015, LOC106336048, LOC106300507, LOC106312077, LOC106331987, LOC106303210, LOC106300254, LOC106324987, LOC106325309, LOC106295072, LOC106331667, LOC106335403,
LOC106301921, LOC106294698, LOC106322778, LOC106307410, LOC106334304, LOC106311085, LOC106312656, LOC106310558, LOC106342047, LOC106321224, LOC106292347, LOC106310191, LOC106341950, LOC106320402, LOC106298407, LOC106296368, LOC106343435, TRNAR-CCU, LOC106307740, LOC106328115, LOC106306867, LOC106328010, LOC106312465, LOC106292856, LOC106318065,
LOC106301565, LOC106292258, LOC106335163, LOC106335726, LOC106342359, LOC106318239, LOC106327108, LOC106326714, LOC106308275, LOC106295971, LOC106307735, LOC106326767, LOC106300023, LOC106329870, LOC106318072, LOC106320135, LOC106292807, LOC106337678, LOC106315798, LOC106318175, LOC106326844, LOC106334578, nad9, LOC106323232, LOC106323094,
LOC106307853, LOC106338915, LOC106302101, LOC106319205, LOC106301131, LOC106319882, LOC106336023, LOC106344592, LOC106294982, LOC106344568, LOC106306121, LOC106318396, LOC106326091, LOC106338049, LOC106309648, LOC106307554, LOC106296324, LOC106294587, LOC106318215, LOC106334584, LOC106311741, LOC106329202, LOC106334091, LOC106298585, LOC106306629,
LOC106293488, LOC106339337, LOC106316268, LOC106296895, LOC106317125, LOC106310663, LOC106326906, LOC106306870, LOC106292596, LOC106299784, LOC106343086, LOC106342101, LOC106306216, LOC106337236, LOC106301613, LOC106295870, LOC106307056, LOC106335348, LOC106334268, LOC106296318, LOC106292819, LOC106307948, LOC106336268, LOC106316723, LOC106328283,
LOC106323692, LOC106309995, LOC106295603, LOC106307883, LOC106306854, LOC106305902, LOC106297774, LOC106308427, LOC106310790, LOC106331887, LOC106299666, TRNAA-AGC, LOC106295666, LOC106303093, LOC106297766, LOC106316474, LOC106335184, LOC106316459, LOC106327254, LOC106299175, LOC106301418, LOC106297785, LOC106329360, LOC106339418, LOC106327330,
LOC106294768, LOC106343583, LOC106310765, LOC106315869, LOC106329325, LOC106332724, LOC106301166, LOC106316094, LOC106300115, LOC106329535, LOC106326469, LOC106317773, LOC106300239, LOC106311933, LOC106329673, LOC106305779, LOC106327351, LOC106296394, LOC106293648, LOC106295356, LOC106306473, LOC106312414, LOC106313071, LOC106319156, LOC106311021,
LOC106316954, LOC106301344, LOC106296357, LOC106295907, LOC106297903, LOC106292885, LOC106296489, LOC106338687, LOC106325255, LOC106309071, LOC106343725, LOC106310143, LOC106299134, LOC106329367, LOC106336911, LOC106334624, LOC106330557, LOC106342407, LOC106293872, LOC106318339, LOC106327995, LOC106298204, LOC106344393, LOC106299905, LOC106314599,
LOC106298639, LOC106319781, LOC106312128, LOC106344928, LOC106317808, LOC106304271, LOC106344901, LOC106317925, LOC106293891, LOC106310364, LOC106321815, LOC106309879, LOC106331760, LOC106300248, LOC106295056, LOC106296662, LOC106295357, LOC106334965, LOC106332776, LOC106318558, LOC106296268, LOC106303754, LOC106318819, LOC106307957, LOC106300372,
LOC106342639, LOC106331294, LOC106319385, LOC106307218, LOC106319440, LOC106336566, LOC106301840, LOC106306466, LOC106310994, LOC106316786, LOC106317372, LOC106331230, LOC106318748, LOC106298830, LOC106343487, LOC106300942, LOC106327658, LOC106309237, LOC106309768, LOC106324695, LOC106344475, LOC106323778, LOC106299887, LOC106330058, LOC106323975,
LOC106331579, LOC106322088, LOC106308258, LOC106342745, LOC106344044, LOC106342510, LOC106306175, TRNAE-CUC, LOC106308767, LOC106306588, TRNAL-CAG, LOC106329913, LOC106340849, LOC106336513, LOC106331728, LOC106332200, LOC106339474, LOC106344562, LOC106332801, LOC106317889, LOC106318973, LOC106293584, LOC106307370, LOC106341904, LOC106318245,
LOC106332755, LOC106296961, LOC106332834, LOC106301591, LOC106327077, LOC106317655, LOC106306626, LOC106329483, LOC106343641, LOC106312563, LOC106317590, LOC106292543, LOC106344570, LOC106295144, LOC106305979, LOC106293810, LOC106306458, LOC106301609, LOC106332429, LOC106317143, LOC106315384, TRNAQ-UUG, LOC106310443, LOC106310019, LOC106292286,
LOC106301740, LOC106303007, LOC106329551, LOC106342951, LOC106309394, LOC106332762, TRNAP-UGG, LOC106300817, LOC106316825, LOC106317591, LOC106342419, LOC106292744, LOC106335309, LOC106339373, LOC106313152, LOC106305626, LOC106303302, LOC106294699, LOC106324333, LOC106341960, LOC106319266, LOC106300362, LOC106298228, LOC106306321, LOC106326338,
LOC106312357, LOC106332236, LOC106298274, LOC106325019, LOC106342159, LOC106311487, LOC106313952, LOC106315608, LOC106309377, LOC106296412, LOC106295663, LOC106320078, LOC106308077, LOC106318371, LOC106312921, LOC106344980, LOC106319928, LOC106306455, LOC106295234, LOC106308513, LOC106317913, LOC106297057, LOC106327660, LOC106342005, LOC106293902,
LOC106314109, LOC106300016, LOC106318865, LOC106342619, LOC106304957, TRNAE-UUC, LOC106333075, LOC106302084, LOC106345106, LOC106328480, LOC106313301, LOC106293308, LOC106306170, LOC106341434, LOC106297867, LOC106304306, LOC106333454, LOC106336830, LOC106310739, LOC106332915, LOC106309792, LOC106294520, LOC106322596, LOC106333385, LOC106297474,
LOC106343397, LOC106337102, LOC106315507, LOC106303870, LOC106318100, LOC106299916, LOC106292473, LOC106334264, LOC106329991, LOC106307721, LOC106336306, LOC106335569, LOC106302748, LOC106312655, LOC106300460, LOC106327222, LOC106333359, LOC106298708, LOC106298753, LOC106323025, LOC106324746, LOC106319210, LOC106341343, LOC106307643, LOC106309476,
LOC106332646, LOC106306291, LOC106334898, LOC106312325, LOC106320021, LOC106318912, LOC106319282, LOC106306510, LOC106338353, LOC106339677, LOC106318477, LOC106299797, LOC106310152, LOC106296043, LOC106304266, LOC106335692, LOC106301539, LOC106318228, LOC106343715, LOC106327949, LOC106335128, LOC106323698, LOC106319400, LOC106308348, LOC106311656,
LOC106330983, LOC106339587, LOC106309992, LOC106313008, LOC106308420, LOC106312702, LOC106295861, LOC106302393, LOC106317870, LOC106325864, TRNAI-AAU, LOC106338917, LOC106295712, LOC106342594, LOC106303730, LOC106312374, LOC106298194, LOC106298178, LOC106336153, LOC106308062, LOC106310742, LOC106310066, LOC106311926, LOC106322862, LOC106342546,
LOC106304961, LOC106319319, LOC106294514, LOC106313162, LOC106325645, LOC106311936, LOC106330984, LOC106293015, LOC106315857, LOC106334721, LOC106310309, LOC106319782, LOC106307165, LOC106315717, LOC106305930, LOC106326369, LOC106293846, LOC106342412, LOC106295197, LOC106341543, LOC106301374, LOC106306785, LOC106315848, LOC106344139, LOC106299917,
LOC106308082, LOC106331686, LOC106319762, LOC106313417, LOC106293120, LOC106299081, LOC106327075, LOC106343837, LOC106335060, LOC106333185, LOC106316078, LOC106300724, LOC106304708, LOC106298967, LOC106331264, LOC106338767, LOC106319333, LOC106333589, LOC106310439, LOC106318550, LOC106339810, LOC106326283, LOC106343427, LOC106311286, LOC106303311,
LOC106303565, LOC106341565, LOC106335516, LOC106307490, LOC106316350, LOC106295138, LOC106304408, LOC106317987, LOC106322712, LOC106315351, LOC106296315, LOC106337822, LOC106307723, LOC106323906, LOC106329474, LOC106326459, LOC106340200, LOC106326880, LOC106311567, LOC106297083, LOC106311664, LOC106341898, LOC106326932, LOC106329000, LOC106311974,
LOC106306804, LOC106304725, LOC106295160, LOC106300962, LOC106312377, LOC106308083, LOC106298459, LOC106308635, LOC106299853, LOC106309766, LOC106335533, LOC106310838, LOC106313083, LOC106336418, LOC106314791, LOC106293924, LOC106334312, LOC106298469, LOC106305152, LOC106329452, LOC106337720, LOC106315713, LOC106311809, LOC106298505, LOC106305643,
LOC106316841, LOC106318965, LOC106317561, LOC106335608, LOC106307286, LOC106313022, LOC106327098, TRNAM-CAU, LOC106321220, LOC106323235, LOC106312394, LOC106341691, LOC106318780, LOC106318549, LOC106303783, LOC106306953, LOC106318734, LOC106311500, TRNAK-UUU, LOC106337302, LOC106294927, LOC106318214, LOC106307918, LOC106301978, LOC106331610,
LOC106300609, LOC106333933, LOC106329516, LOC106337680, LOC106295725, LOC106326943, LOC106293390, LOC106332409, LOC106300241, LOC106295361, LOC106310059, LOC106344884, LOC106335114, LOC106304414, LOC106326152, LOC106336655, LOC106327963, LOC106300876, LOC106320108, LOC106308548, LOC106296881, LOC106337324, LOC106296580, LOC106314937, LOC106311769,
LOC106326233, LOC106296552, LOC106332945, LOC106331569, LOC106306955, LOC106337511, LOC106312958, LOC106340496, LOC106322746, LOC106300217, LOC106296856, LOC106304028, LOC106341725, LOC106338976, LOC106320353, LOC106306364, LOC106303863, LOC106306050, LOC106292629, LOC106292968, LOC106325793, LOC106336459, LOC106307191, LOC106308572, LOC106319707,
LOC106300497, LOC106326972, LOC106302727, LOC106318631, LOC106318662, LOC106339567, LOC106342598, LOC106320716, LOC106319261, LOC106292339, LOC106319540, LOC106309534, LOC106318250, LOC106329315, LOC106327292, LOC106301024, LOC106320483, LOC106329528, LOC106304257, LOC106334846, LOC106307166, LOC106326873, LOC106296972, LOC106300044, LOC106332067,
LOC106309570, LOC106296355, LOC106292964, LOC106327459, LOC106302011, LOC106332560, LOC106324933, LOC106332820, LOC106333247, LOC106296831, LOC106317743, LOC106335304, LOC106341723, LOC106315123, LOC106333517, LOC106293411, LOC106334460, LOC106296178, LOC106328011, LOC106337447, LOC106303325, LOC106324655, LOC106301114, LOC106329811, LOC106300150,
LOC106342936, LOC106337054, LOC106333941, TRNAD-GUC, LOC106312292, LOC106309809, LOC106313466, LOC106337475, LOC106338791, LOC106300111, LOC106310071, LOC106328437, LOC106294533, LOC106311631, LOC106315406, LOC106327365, LOC106314015, LOC106306389, LOC106312228, LOC106307440, LOC106328042, LOC106316115, LOC106311855, LOC106313521, orf100b,
LOC106342888, LOC106301241, LOC106319291, LOC106303609, LOC106328825, LOC106335860, LOC106294334, LOC106304861, LOC106318953, LOC106308148, LOC106336010, LOC106299506, LOC106342413, LOC106301467, LOC106318567, LOC106344019, LOC106336606, LOC106309852, LOC106335320, LOC106316506, LOC106336484, LOC106304220, LOC106315918, LOC106316815, LOC106328077,
LOC106309178, LOC106295470, LOC106325591, LOC106294753, LOC106305972, LOC106343695, LOC106300580, LOC106319298, LOC106299453, LOC106335334, LOC106310592, LOC106328865, LOC106330788, LOC106298372, LOC106312947, LOC106326064, LOC106319281, LOC106331431, LOC106296965, LOC106326014, LOC106340959, LOC106334303, LOC106327174, LOC106312130, LOC106333835,
LOC106294317, LOC106313267, LOC106334458, LOC106301441, LOC106307005, LOC106343334, LOC106298674, LOC106328242, LOC106334430, LOC106312543, LOC106295262, LOC106300230, LOC106319264, LOC106332107, LOC106330452, LOC106292478, LOC106326399, LOC106334850, LOC106303473, LOC106303375, LOC106333961, TRNAW-CCA, LOC106299884, LOC106333149, LOC106312848,
LOC106323271, LOC106335028, LOC106322624, LOC106318225, LOC106313673, LOC106331147, LOC106333213, LOC106300739, LOC106318025, LOC106330267, LOC106335912, LOC106335388, LOC106331279, LOC106306114, LOC106338582, LOC106318124, LOC106294870, LOC106335389, LOC106342691, LOC106326839, LOC106324347, LOC106316853, LOC106333658, LOC106303995, LOC106324173,
LOC106318035, LOC106307592, LOC106300453, LOC106318478, LOC106296981, LOC106298841, LOC106340843, LOC106310063, LOC106318276, LOC106306728, LOC106313381, LOC106335067, LOC106308436, LOC106312413, LOC106334686, LOC106318231, LOC106293938, LOC106335064, LOC106304915, LOC106344008, LOC106340175, LOC106344093, LOC106300096, LOC106314392, LOC106306595,
LOC106336600, LOC106294463, LOC106337416, LOC106316906, LOC106323074, LOC106329221, LOC106303990, LOC106337067, LOC106339850, LOC106295880, LOC106331508, LOC106325054, LOC106325691, LOC106342003, LOC106324557, LOC106311728, LOC106299530, LOC106297349, LOC106305901, LOC106328850, LOC106316966, LOC106318361, LOC106342511, LOC106312203, LOC106329615,
LOC106320214, LOC106326437, LOC106309627, LOC106314338, LOC106307222, LOC106295147, LOC106310016, LOC106336272, LOC106328380, LOC106292675, LOC106318314, LOC106312372, LOC106310856, LOC106317828, LOC106306605, LOC106337179, LOC106297012, LOC106336504, LOC106334910, LOC106301916, LOC106314012, LOC106311242, LOC106315410, LOC106293409, LOC106304035,
LOC106338746, LOC106300076, LOC106332990, LOC106318537, LOC106309680, LOC106328232, LOC106312769, LOC106310068, LOC106334282, LOC106312557, LOC106314063, LOC106341988, LOC106296631, LOC106312318, LOC106334147, LOC106327185, LOC106318643, LOC106313426, LOC106300740, LOC106336129, LOC106296863, LOC106323169, LOC106337979, LOC106310971, LOC106326640,
LOC106306929, LOC106336865, LOC106300589, LOC106317895, LOC106307588, LOC106340962, LOC106334756, LOC106295991, LOC106331259, LOC106320363, LOC106295244, LOC106323619, LOC106332753, LOC106334655, LOC106316221, LOC106329735, LOC106336223, LOC106336055, LOC106294620, LOC106326907, LOC106297036, LOC106336110, LOC106318349, LOC106317408, LOC106294657,
LOC106311702, LOC106296434, LOC106313420, LOC106304114, LOC106328050, LOC106292781, LOC106304151, LOC106304060, LOC106324623, LOC106305329, LOC106344272, LOC106329715, LOC106316092, LOC106301991, LOC106334969, LOC106308320, LOC106318418, LOC106326494, LOC106340604, LOC106292965, LOC106307871, LOC106306808, LOC106315748, LOC106292804, LOC106331388,
LOC106309540, LOC106309608, LOC106293864, LOC106295513, LOC106323199, LOC106312263, LOC106298209, LOC106300605, LOC106339284, LOC106328233, LOC106313669, LOC106307995, LOC106330924, LOC106297767, LOC106303868, LOC106337096, LOC106322454, LOC106331490, LOC106293072, LOC106328758, LOC106327524, LOC106315633, LOC106294617, LOC106339923, LOC106327750,
LOC106339394, LOC106326901, LOC106310384, LOC106331276, LOC106311356, LOC106302392, LOC106318525, LOC106311730, LOC106326480, LOC106318932, LOC106307363, LOC106338170, LOC106332590, LOC106329365, LOC106318994, LOC106313960, LOC106304186, LOC106296463, LOC106342595, LOC106308246, LOC106333132, LOC106337298, LOC106298298, LOC106328492, LOC106306252,
LOC106319683, LOC106293057, LOC106321153, LOC106329934, LOC106318045, LOC106327959, LOC106300858, LOC106314967, LOC106334294, LOC106311364, LOC106294464, LOC106306730, LOC106329700, LOC106317818, LOC106318668, LOC106339437, LOC106338644, LOC106293256, LOC106341491, LOC106294565, LOC106298573, LOC106312817, LOC106308417, LOC106306661, LOC106296663,
LOC106338899, LOC106302107, LOC106318308, LOC106323441, LOC106342673, LOC106341200, LOC106307505, LOC106313239, LOC106320481, LOC106326815, LOC106324919, LOC106301161, LOC106338415, LOC106308378, LOC106294098, LOC106304839, LOC106328506, LOC106315548, LOC106303450, LOC106298356, LOC106319513, LOC106318125, LOC106294662, LOC106317520, LOC106332146,
LOC106323816, LOC106313933, LOC106308701, atp4, LOC106312971, LOC106328774, LOC106311715, LOC106312453, LOC106335365, LOC106320087, LOC106305641, LOC106319443, LOC106318426, LOC106303809, TRNAS-AGA, LOC106319030, LOC106340824, LOC106311017, LOC106293034, LOC106311654, LOC106300034, LOC106312407, LOC106311993, LOC106327366, TRNAQ-CUG,
LOC106314217, LOC106306013, LOC106298049, LOC106313887, LOC106327745, LOC106338579, LOC106328406, LOC106295454, LOC106318714, LOC106313601, LOC106306101, LOC106328026, LOC106339162, LOC106302538, LOC106309671, TRNAH-GUG, LOC106295763, LOC106320215, LOC106342494, LOC106327797, LOC106311002, LOC106340636, LOC106320960, TRNAA-UGC, LOC106312504,
LOC106293208, LOC106299821, LOC106342389, LOC106340150, LOC106317722, LOC106341925, LOC106305688, LOC106328376, LOC106310782, LOC106315768, LOC106327224, LOC106295557, LOC106292445, LOC106337008, LOC106307312, LOC106329084, LOC106306799, LOC106325137, LOC106306039, LOC106330217, LOC106292167, LOC106325380, LOC106327821, LOC106311244, LOC106335865,
LOC106327213, LOC106328320, LOC106326736, LOC106314289, LOC106335247, LOC106300303, LOC106295905, LOC106298417, LOC106322447, LOC106332091, LOC106341713, LOC106322843, LOC106327673, LOC106324226, LOC106295195, LOC106299042, LOC106308011, LOC106335036, LOC106312201, LOC106332285, LOC106314559, LOC106318521, TRNAF-GAA, LOC106330169, LOC106319093,
LOC106312727, LOC106328402, LOC106326766, LOC106325273, LOC106314917, LOC106343104, LOC106344333, LOC106295598, LOC106341287, LOC106311138, LOC106302055, LOC106315897, LOC106343657, LOC106332623, LOC106334895, LOC106315841, LOC106307987, LOC106309187, LOC106320539, LOC106298587, LOC106295129, LOC106333167, LOC106339334, LOC106339120, LOC106296232,
LOC106318762, LOC106318595, TRNAT-UGU, LOC106293003, LOC106317394, TRNAY-GUA, LOC106309639, LOC106297717, LOC106336681, LOC106327753, LOC106340543, LOC106295413, LOC106315501, LOC106338632, LOC106297545, LOC106297387, LOC106336111, LOC106334784, LOC106312635, LOC106342637, LOC106295520, LOC106339544, TRNAR-ACG, LOC106313258, LOC106342824,
LOC106294352, LOC106344192, LOC106335297, LOC106300216, LOC106310939, LOC106334100, LOC106303556, LOC106299572, LOC106322958, LOC106311246, LOC106311927, LOC106308108, LOC106309416, LOC106344015, LOC106318559, LOC106317935, LOC106326921, LOC106333809, LOC106318264, LOC106337471, LOC106341975, LOC106295875, LOC106309284, LOC106334787, LOC106312430,
LOC106342931, LOC106315569, LOC106294807, LOC106319357, LOC106310003, LOC106344997, LOC106308753, LOC106328342, LOC106336499, LOC106316203, LOC106321863, LOC106322526, LOC106293374, LOC106333358, LOC106331237, LOC106344850, LOC106318650, LOC106320190, LOC106315843, LOC106315803, LOC106296851, LOC106343698, LOC106324646, LOC106336016, LOC106297333,
LOC106333180, LOC106308110, LOC106297682, LOC106308346, LOC106306590, LOC106341874, LOC106334962, LOC106344127, LOC106305912, TRNAP-AGG, LOC106305156, LOC106337167, LOC106301514, LOC106334476, LOC106343961, LOC106303306, LOC106306069, LOC106336149, LOC106341769, LOC106307731, LOC106311723, LOC106311559, LOC106343602, LOC106301602, LOC106310705,
LOC106325963, LOC106328759, TRNAL-AAG, LOC106329787, LOC106312110, LOC106325859, LOC106342528, LOC106340080, LOC106326327, LOC106308424, LOC106318880, LOC106307907, LOC106316433, LOC106342190, LOC106328868, LOC106296714, LOC106312637, LOC106326990, LOC106332030, LOC106292496, LOC106296934, LOC106328309, LOC106300184, LOC106327339, LOC106319038,
LOC106308406, LOC106318036, LOC106312506, LOC106310255, LOC106311126, LOC106327820, LOC106334445, LOC106318746, LOC106299329, LOC106318777, LOC106294428, LOC106322796, LOC106308708, LOC106310869, LOC106332987, LOC106298553, LOC106343002, LOC106340615, LOC106302447, LOC106327266, LOC106298304, LOC106339283, LOC106300029, LOC106319764, LOC106343637,
LOC106313975, LOC106336078, LOC106333825, LOC106296015, LOC106327295, LOC106330093, LOC106325408, LOC106311547, LOC106326203, LOC106315859, LOC106304077, LOC106338597, LOC106328296, LOC106317977, LOC106316251, LOC106331595, LOC106333696, LOC106307865, LOC106312236, LOC106323265, LOC106315946, LOC106299971, LOC106343164, LOC106340561, LOC106318362,
LOC106318237, LOC106313392, LOC106339744, LOC106296518, LOC106296427, LOC106296077, LOC106327377, LOC106305575, LOC106308811, LOC106297010, LOC106309531, LOC106293046, LOC106343991, LOC106322785, LOC106335883, LOC106341865, LOC106315736, LOC106341369, LOC106309544, LOC106319691, LOC106297122, LOC106295283, LOC106309119, LOC106328438, LOC106327229,
LOC106328755, LOC106331547, LOC106317063, LOC106336354, LOC106298237, LOC106342902, LOC106344602, LOC106301239, LOC106324603, LOC106315458, LOC106301425, LOC106296752, LOC106315238, LOC106322828, LOC106315546, LOC106329007, LOC106303705, LOC106308911, LOC106336610, LOC106344881, LOC106307256, LOC106335470, LOC106337409, LOC106323413, LOC106319426,
LOC106312942, LOC106296708, LOC106326962, LOC106301334, LOC106318119, LOC106297003, LOC106312657, LOC106294558, LOC106311561, LOC106296691, LOC106327951, TRNAS-GCU, LOC106305636, LOC106292791, LOC106307756, LOC106343509, LOC106312354, LOC106295387, LOC106293793, LOC106299848, LOC106295791, LOC106335301, LOC106307619, LOC106298359, LOC106339495,
LOC106296344, LOC106330946, LOC106327291, LOC106303233, LOC106323238, LOC106318313, LOC106315012, LOC106334536, LOC106329690, LOC106303862, LOC106328162, LOC106315033, LOC106341773, LOC106326768, LOC106311968, LOC106333057, LOC106322442, LOC106294473, LOC106312300, LOC106300953, LOC106317926, LOC106331769, LOC106340323, LOC106311992, LOC106342731,
LOC106313756, LOC106300324, LOC106342309, LOC106312378, LOC106342603, LOC106293158, LOC106294980, LOC106313229, LOC106308023, LOC106317544, LOC106327564, LOC106327592, LOC106297014, LOC106300282, LOC106328693, LOC106331789, LOC106314147, LOC106296508, LOC106296790, LOC106312721, LOC106327335, LOC106319024, LOC106296283, LOC106336315, LOC106338880,
LOC106295849, TRNAV-AAC, LOC106317621, LOC106331491, LOC106297005, LOC106301631, LOC106295760, LOC106319311, LOC106340697, LOC106299643, LOC106333870, LOC106343147, LOC106305624, LOC106307790, LOC106301743, LOC106332951, LOC106298477, LOC106304301

Regulon: LOC106299428 targets
Product: dehydration-responsive element-binding protein 2D
